MapMan bin: Secondary metabolism > phenolics > flavonoid biosynthesis > isoflavonoids > isoflavone synthase
Species: Solanum lycopersicum
Database: MapMan bin assignment (PLAZA 5.0)
Identifier: 9.2.2.9.1
Parent bin: Secondary metabolism > phenolics > flavonoid biosynthesis > isoflavonoids

Genes assigned to this bin (1):
- LOC101264853 (cytochrome P450 93A2-like)
